A KEGG organism pathway
Organism: Salegentibacter sp. T436 (Prokaryotes > Bacteria > Bacteroidota > Salegentibacter)
The steps and any description are KEGG's general ones. This genome's genes are matched to them by orthology.
Only part of this genome's gene assignments is listed here.

Genes
- AO058_01115: diacylglycerol kinase [K00287; EC 1.5.1.3]
- AO058_00855: methionine synthase [K00548; EC 2.1.1.13]
- AO058_00860: 5-methyltetrahydrofolate--homocysteine methyltransferase [K00548; EC 2.1.1.13]
- AO058_01080: thymidylate synthase [K00560; EC 2.1.1.45]
- glyA (AO058_15660): serine hydroxymethyltransferase [K00600; EC 2.1.2.1]
- AO058_03250: 5-formyltetrahydrofolate cyclo-ligase [K01934; EC 6.3.3.2]

Name of this pathway: Folate transport and metabolism - Salegentibacter sp. T436
KEGG pathway salt04981
Class: Organismal Systems > Digestive system
